DNA replication
Gallus gallus pathway, WikiPathways WP466
This pathway was inferred from Homo sapiens pathway WP466.gpml (WP466_r141138) with a 85.0% conversion rate.
Classified as: DNA replication pathway

Studies in the past decade have suggested that the basic mechanism of DNA replication initiation is conserved in all kingdoms of life. Initiation in unicellular eukaryotes, in particular Saccharomyces cerevisiae (budding yeast), is well understood, and has served as a model for studies of DNA replication initiation in multicellular eukaryotes, including humans. In general terms, the first step of initiation is the binding of the replication initiator to the origin of replication. The replicative helicase is then assembled onto the origin, usually by a helicase assembly factor. Either shortly before or shortly after helicase assembly, some local unwinding of the origin of replication occurs in a region rich in adenine and thymine bases (often termed a DNA unwinding element, DUE). The unwound region provides the substrate for primer synthesis and initiation of DNA replication. The best-defined eukaryotic origins are those of S. cerevisiae, which have well-conserved sequence elements for initiator binding, DNA unwinding and binding of accessory proteins. In multicellular eukaryotes, unlike S. cerevisiae, these loci appear not to be defined by the presence of a DNA sequence motif. Indeed, choice of replication origins in a multicellular eukaryote may vary with developmental stage and tissue type. In cell-free models of metazoan DNA replication, such as the one provided by Xenopus egg extracts, there are only limited DNA sequence specificity requirements for replication initiation.


Source description: http://www.reactome.org/content/detail/69306. Proteins on this pathway have targeted assays available via the CPTAC Assay Portal

Steps of the pathway (the order is not curated; it follows the arrows of the diagram):
1. Cdc6; Orc complex leads to Cdc6; Orc complex; Cdt1 (promoted by (GMNN, CDT1), Geminin (UBC, UBA52))
2. Cdc6; Orc complex; Cdt1 leads to Mcm5; Mcm6; Mcm3; Cdt1; Orc complex; Mcm2; Mcm10; Mcm7; Cdc6; Mcm4 (promoted by (MCM5, MCM6, MCM2, MCM7, MCM4, MCM3))
3. Mcm5; Mcm6; Mcm3; Cdt1; Orc complex; Mcm2; Mcm10; Mcm7; Cdc6; Mcm4 leads to Mcm4; Mcm3; Mcm2; Orc complex; Mcm10; Cdt1; Mcm5; Cdc6; Mcm7; Mcm6 (promoted by MCM10)
4. ORC3 leads to Orc3; Orc2 (promoted by ORC2)
5. Orc3; Orc2 leads to Orc3; Orc5; Orc2 (promoted by ORC5)
6. Pre-replicative complex leads to Phosphorylation of Mcm 2-7 complex + Cdt1 (promoted by (CDC7, DBF4, CDK2))
7. Phosphorylation of Mcm 2-7 complex leads to DNA polymerase alpha: primase: origin complex (promoted by Primase (PRIM1, PRIM2), CDC45, (POLE2, POLE), DNA Polymerase A (POLA2, POLA1), (RPA1, RPA4, RPA2, RPA3))
8. DNA polymerase alpha: primase: origin complex + (UTP, CTP, ATP, GTP) leads to RNA Primer
9. RNA Primer + (dGTP, dATP, dCTP, dUTP) leads to RNA primer-DNA primer
10. Phosphorylated Cdc6 leads to Ubiquitinated Cdc6 (promoted by Ubiquitin)
11. Ubiquitinated Cdc6 leads to Degraded by proteasome in cytosol
12. Pre-replicative complex + ATP leads to Mcm 4,6,7 trimer forms and associates with the replication fork + ADP + Phosphorylated Cdc6 + Phosphorylated Orc1
13. Phosphorylated Orc1 leads to Ubiquitinated Orc1 (promoted by Ubiquitin)
14. Ubiquitinated Orc1 leads to Degraded by proteasome in cytosol
15. RNA primer-DNA primer leads to RFC Heteropentamer: RNA primer-DNA primer + p58; p49; p70; p180 (promoted by (RFC1, RFC4, RFC5, RFC3, RFC2))
16. RFC Heteropentamer: RNA primer-DNA primer + ATP leads to RFC Heteropentamer: RNA primer-DNA primer PCNA homotrimer (promoted by PCNA)
17. RFC Heteropentamer: RNA primer-DNA primer PCNA homotrimer leads to RNA primer-DNA primer: origin duplex:PCNA + RFC36; RFC38; RFC140; RFC40; RFC37

Gene products (39): ORC5, RFC1, POLD2, RFC4, RPA1, PCNA, ORC6, MCM5, CDC45, CDC7, GMNN, POLD4, MCM6, CDT1, RFC5, DBF4, RPA2, POLD1, MCM2, CDK2, RPA3, PRIM1, PRIM2, ORC2, RFC3, MCM10, POLD3, POLA2, ORC4, MCM4, POLE2, UBA52, CDC6, ORC3, POLE, ORC1, RFC2, MCM3, POLA1

Small molecules: ADP (CAS 58-64-0), UTP (CHEBI:15713), dGTP (CAS 2564-35-4), CTP (CAS 65-47-4), ATP (CAS 1927-31-7), dATP (CAS 1927-31-7), GTP (CAS 2564-35-4), dCTP (CAS 2056-98-6), dUTP (CHEBI:17625)

Diagram labels: 1. Assembly of the pre-replicative complex; Origin; Cdt1; 2. Activation of the pre-replicative complex; 3. DNA replication initiation; 4. Switching of origins to post-replicative state; 5. Leading/lagging strand synthesis
References:
- Cimbora DM et al. (2001) The control of mammalian DNA replication: a brief history of space and timing. Cell. PMID 11257218
- Bell SP et al. (2002) DNA replication in eukaryotic cells. Annu Rev Biochem. PMID 12045100